MapMan bin: Multi-process regulation > calcium-dependent signalling > SnRK2-interacting calcium sensor activities > SRC1-clade calcium sensor
Species: Panicum hallii
Database: MapMan bin assignment (PLAZA 5.0)
Identifier: 27.7.3.3
Parent bin: Multi-process regulation > calcium-dependent signalling > SnRK2-interacting calcium sensor activities

Genes assigned to this bin (4):
Pahal.2G310100, Pahal.6G255700, Pahal.6G255800, Pahal.9G433450
